Organism: Brassica rapa
Source: MapMan bin assignment (PLAZA 5.0)

Genes assigned to this bin (3):
- BraA01t03665Z
- BraA05t21946Z
- BraA09t38380Z

MapMan bin: Cell cycle organisation > organellar DNA replication > single-stranded DNA (ssDNA) maintenance > ssDNA-binding protein (SSB)
Identifier: 13.5.5.1
Parent bin: Cell cycle organisation > organellar DNA replication > single-stranded DNA (ssDNA) maintenance
